# Glycine, serine and threonine metabolism - Fulmarus glacialis (Northern fulmar)
KEGG pathway fga00260
Organism: Fulmarus glacialis (Northern fulmar) (Eukaryotes > Animals > Birds > other Neoaves)
Derived from the reference map by orthology, which does not show that the pathway is active here.
Class: Metabolism > Amino acid metabolism

[Betaine biosynthesis, choline => betaine (module M00555, complete in this genome)]
Step 1: Choline => Betaine aldehyde. Choline + Acceptor <=> Betaine aldehyde + Reduced acceptor (R01025, EC 1.1.99.1). Catalysed by choline dehydrogenase: CHDH (104070802).
Step 2: Betaine aldehyde => Betaine. Betaine aldehyde + NAD+ + H2O <=> Betaine + NADH + 2 H+ (R02565, EC 1.2.1.8). Catalysed by aldehyde dehydrogenase family 7 member A1: ALDH7A1 (104070458). Alternatively: Betaine aldehyde + NADP+ + H2O <=> Betaine + NADPH + 2 H+ (R02566, EC 1.2.1.8). Catalysed by aldehyde dehydrogenase family 7 member A1: ALDH7A1.

[Cysteine biosynthesis, homocysteine + serine => cysteine (module M00338, complete in this genome)]
Step 1: L-Serine + L-Homocysteine => L-Cystathionine. L-Serine + L-Homocysteine <=> L-Cystathionine + H2O (R01290, EC 4.2.1.22). Catalysed by cystathionine beta-synthase: 104070450, 104078468.
Step 2: L-Cystathionine <=> L-Cysteine. L-Cystathionine + H2O <=> L-Cysteine + Ammonia + 2-Oxobutanoate (R01001, EC 4.4.1.1). Catalysed by cystathionine gamma-lyase: CTH (104082804).

[Betaine degradation, bacteria, betaine => pyruvate (module M00975, partly present)]
Step 1: Betaine => N,N-Dimethylglycine. Reaction R13016. No gene is listed for this step.
Step 2: N,N-Dimethylglycine => Sarcosine. N,N-Dimethylglycine + Tetrahydrofolate + Electron-transferring flavoprotein <=> Sarcosine + 5,10-Methylenetetrahydrofolate + Reduced electron-transferring flavoprotein (R01565, EC 1.5.8.4). Catalysed by dimethylglycine dehydrogenase: DMGDH (104076537).
Step 3: Sarcosine => Glycine. Reaction R00610 or R12967 or R13029. No gene is listed for this step.
Step 4: Glycine <=> L-Serine. 5,10-Methylenetetrahydrofolate + Glycine + H2O <=> Tetrahydrofolate + L-Serine (R00945, EC 2.1.2.1). Catalysed by glycine hydroxymethyltransferase: SHMT1 (104078825).
Step 5: L-Serine => Pyruvate. L-Serine <=> Pyruvate + Ammonia (R00220, EC 4.3.1.19). Catalysed by threonine dehydratase: 104081046.

[Serine biosynthesis, glycerate-3P => serine (module M00020, partly present)]
Step 1: 3-Phospho-D-glycerate <=> 3-Phosphonooxypyruvate. Reaction R01513. No gene is listed for this step.
Step 2: 3-Phosphonooxypyruvate <=> O-Phospho-L-serine. O-Phospho-L-serine + 2-Oxoglutarate <=> 3-Phosphonooxypyruvate + L-Glutamate (R04173, EC 2.6.1.52). Catalysed by phosphoserine aminotransferase: PSAT1 (104082593).
Step 3: O-Phospho-L-serine => L-Serine. O-Phospho-L-serine + H2O <=> L-Serine + Orthophosphate (R00582, EC 3.1.3.3). Catalysed by phosphoserine phosphatase: PSPH (104080578).

[Further reactions]
  Betaine => N,N-Dimethylglycine. Betaine + L-Homocysteine <=> N,N-Dimethylglycine + L-Methionine (R02821, EC 2.1.1.5). Catalysed by betaine-homocysteine S-methyltransferase: 104077850.
  Dihydrolipoylprotein => Lipoylprotein. Dihydrolipoylprotein + NAD+ <=> Lipoylprotein + NADH + H+ (R03815, EC 1.8.1.4). Catalysed by dihydrolipoyl dehydrogenase: DLD (104070160).
  Glycine => Glyoxylate. Glycine + H2O + Oxygen <=> Glyoxylate + Ammonia + Hydrogen peroxide (R00366, EC 1.4.3.3). Catalysed by D-amino-acid oxidase: DAO (104077819).
  Glycine <=> Sarcosine. S-Adenosyl-L-methionine + Glycine <=> S-Adenosyl-L-homocysteine + Sarcosine (R00367, EC 2.1.1.20). Catalysed by glycine N-methyltransferase: GNMT (104073594).
  Glycine <=> L-2-Amino-3-oxobutanoic acid. Acetyl-CoA + Glycine <=> CoA + L-2-Amino-3-oxobutanoic acid (R00371, EC 2.3.1.29). Catalysed by glycine C-acetyltransferase: GCAT (104073673).
  Aminoacetone => Methylglyoxal. Aminoacetone + H2O + Oxygen <=> Methylglyoxal + Ammonia + Hydrogen peroxide (R02529, EC 1.4.3.21, 1.4.3.4). Catalysed by monoamine oxidase: 104074494, 104074495; primary-amine oxidase: 104081426, 104081427, 104082089.
  Glycine <=> Glyoxylate. Glycine + 2-Oxoglutarate <=> Glyoxylate + L-Glutamate (R00372, EC 2.6.1.44). Catalysed by alanine-glyoxylate transaminase / (R)-3-amino-2-methylpropionate-pyruvate transaminase: AGXT2 (104069511); alanine-glyoxylate transaminase / serine-glyoxylate transaminase / serine-pyruvate transaminase: AGXT (104081271).
  Glycine => Guanidinoacetate. L-Arginine + Glycine <=> L-Ornithine + Guanidinoacetate (R00565, EC 2.1.4.1). Catalysed by glycine amidinotransferase: GATM (104070636).
  Glycine => 5-Aminolevulinate. Succinyl-CoA + Glycine <=> 5-Aminolevulinate + CoA + CO2 (R00830, EC 2.3.1.37). Catalysed by 5-aminolevulinate synthase: ALAS1 (104070235).
  L-Threonine => 2-Oxobutanoate. L-Threonine <=> 2-Oxobutanoate + Ammonia (R00996, EC 4.3.1.19). Catalysed by threonine dehydratase: 104081046.
  L-Threonine => L-2-Amino-3-oxobutanoic acid. L-Threonine + NAD+ <=> L-2-Amino-3-oxobutanoic acid + NADH + H+ (R01465, EC 1.1.1.103). Catalysed by threonine 3-dehydrogenase: 104070249.
  L-Serine <=> Hydroxypyruvate. L-Serine + Pyruvate <=> Hydroxypyruvate + L-Alanine (R00585, EC 2.6.1.51). Catalysed by alanine-glyoxylate transaminase / serine-glyoxylate transaminase / serine-pyruvate transaminase: AGXT.
  L-Serine <=> Glycine. L-Serine + Glyoxylate <=> Hydroxypyruvate + Glycine (R00588, EC 2.6.1.45). Catalysed by alanine-glyoxylate transaminase / serine-glyoxylate transaminase / serine-pyruvate transaminase: AGXT.
  L-Serine <=> D-Serine (R00589, EC 5.1.1.18). Catalysed by serine racemase: SRR (104070380).
  L-Serine => L-Cysteine. L-Serine + Hydrogen sulfide <=> L-Cysteine + H2O (R00891, EC 4.2.1.22). Catalysed by cystathionine beta-synthase: 104070450, 104078468.
  D-Glycerate <=> Hydroxypyruvate. D-Glycerate + NAD+ <=> Hydroxypyruvate + NADH + H+ (R01388, EC 1.1.1.81). Catalysed by glyoxylate/hydroxypyruvate reductase: GRHPR (104075879).
  D-Glycerate <=> Hydroxypyruvate. D-Glycerate + NADP+ <=> Hydroxypyruvate + NADPH + H+ (R01392, EC 1.1.1.79, 1.1.1.81). Catalysed by glyoxylate/hydroxypyruvate reductase: GRHPR.
  D-Glycerate => 2-Phospho-D-glycerate. D-Glycerate + ATP <=> 2-Phospho-D-glycerate + ADP (R08572, EC 2.7.1.165). Catalysed by glycerate 2-kinase: GLYCTK (104078157).
  2-Phospho-D-glycerate <=> 3-Phospho-D-glycerate (R01518, EC 5.4.2.11). Catalysed by 2,3-bisphosphoglycerate-dependent phosphoglycerate mutase: PGAM1 (104077893); bisphosphoglycerate/phosphoglycerate mutase: BPGM (104072180).

[Other genes on the map]
  GCSH (104071328): glycine cleavage system H protein, mitochondrial [K02437]

[Modules complete in this genome]
  Cysteine biosynthesis, homocysteine + serine => cysteine (M00338)
  Betaine biosynthesis, choline => betaine (M00555)
